S-adenosyl-L-methionine biosynthesis in Machaerirhynchus nigripectus

Class: Amino-acid biosynthesis. Proteins placed by automatic annotation (unreviewed entries).

Sub-pathway: S-adenosyl-L-methionine from L-methionine
Step 1 of 1: methionine adenosyltransferase (EC 2.5.1.6). Genes: Mat2a_0 (MACNIG_R06350, A0A7K6IGW9), Mat1a (MACNIG_R05373, A0A7K6JE09)
  L-methionine + ATP + H2O = S-adenosyl-L-methionine + phosphate + diphosphate [RHEA:21080]

Not placed at a step:
Other members. Genes: Mat2b (MACNIG_R04734, A0A7K6ILA8)
